Pentose and glucuronate interconversions - Pontibacter actiniarum
KEGG pathway pact00040
Organism: Pontibacter actiniarum (Prokaryotes > Bacteria > Bacteroidota > Pontibacter)
Genes are placed on KEGG's reference pathway by orthology. The organism may not use every step.
Only part of this genome's gene assignments is listed here.
Class: Metabolism > Carbohydrate metabolism

Reactions
* UDP-glucose <=> UDP-glucuronate. UDP-glucose + H2O + 2 NAD+ <=> UDP-glucuronate + 2 NADH + 2 H+ (R00286, EC 1.1.1.22). Catalysed by UDPglucose 6-dehydrogenase: CA264_13410.
* D-Xylulose <=> D-Xylulose 5-phosphate. ATP + D-Xylulose <=> ADP + D-Xylulose 5-phosphate (R01639, EC 2.7.1.17). Catalysed by xylulokinase: CA264_13995.
* D-Glucuronate <=> D-Fructuronate (R01482, EC 5.3.1.12). Catalysed by glucuronate isomerase: CA264_13950.
* D-Mannonate <=> 2-Dehydro-3-deoxy-D-gluconate. D-Mannonate <=> 2-Dehydro-3-deoxy-D-gluconate + H2O (R05606, EC 4.2.1.8). Catalysed by mannonate dehydratase: CA264_13955.
* D-Galacturonate <=> D-Tagaturonate (R01983, EC 5.3.1.12). Catalysed by glucuronate isomerase: CA264_13950.
* 3-Dehydro-L-gulonate <=> (4R,5S)-4,5,6-Trihydroxy-2,3-dioxohexanoate. 3-Dehydro-L-gulonate + NAD+ <=> (4R,5S)-4,5,6-Trihydroxy-2,3-dioxohexanoate + NADH + H+ (R02637, EC 1.1.1.130). Catalysed by 3-dehydro-L-gulonate 2-dehydrogenase: CA264_18075.
* 3-Dehydro-L-gulonate <=> (4R,5S)-4,5,6-Trihydroxy-2,3-dioxohexanoate. 3-Dehydro-L-gulonate + NADP+ <=> (4R,5S)-4,5,6-Trihydroxy-2,3-dioxohexanoate + NADPH + H+ (R02639, EC 1.1.1.130). Catalysed by 3-dehydro-L-gulonate 2-dehydrogenase: CA264_18075.
* D-Xylose <=> D-Xylulose (R01432, EC 5.3.1.5). Catalysed by xylose isomerase: CA264_14000.
* D-Ribulose 5-phosphate <=> D-Xylulose 5-phosphate (R01529, EC 5.1.3.1). Catalysed by ribulose-phosphate 3-epimerase: CA264_05000, CA264_21180.
* D-Ribulose <=> D-Ribulose 5-phosphate. ATP + D-Ribulose <=> ADP + D-Ribulose 5-phosphate (R01526, EC 2.7.1.47). Catalysed by D-ribulokinase: CA264_11415.
